# Acarbose and validamycin biosynthesis - Pectobacterium versatile
KEGG pathway pvz00525
Organism: Pectobacterium versatile (Prokaryotes > Bacteria > Enterobacteria > Pectobacterium)
Derived from the reference map by orthology, which does not show that the pathway is active here.
Class: Metabolism > Biosynthesis of other secondary metabolites

[Reactions]
* D-Glucose 1-phosphate => dTDP-glucose. dTTP + D-Glucose 1-phosphate <=> Diphosphate + dTDP-glucose (R02328, EC 2.7.7.24). Catalysed by glucose-1-phosphate thymidylyltransferase: rmlA (OA04_15050).
* dTDP-glucose => dTDP-4-oxo-6-deoxy-D-glucose. dTDP-glucose <=> dTDP-4-oxo-6-deoxy-D-glucose + H2O (R06513, EC 4.2.1.46). Catalysed by dTDP-glucose 4,6-dehydratase: rffG (OA04_42750).

[Compounds on the reference map, across all species]
D-Glucose 1-phosphate; dTDP-glucose; dTDP-4-amino-4,6-dideoxy-D-glucose; Acarbose; dTDP-4-oxo-6-deoxy-D-glucose; Validamycin A; 2-epi-5-epi-Valiolone; 2-epi-5-epi-Valiolone 7-phosphate; 5-epi-Valiolone 7-phosphate; 5-epi-Valiolone; 2-Keto-5-epi-valiolone; Valienone; Valienone 7-phosphate; Salbostatin; Cetoniacytone A; Validoxylamine A; alpha-D-Sedoheptulopyranose 7-phosphate; Acarbose 7IV-phosphate; 5-epi-Valiolol 7-phosphate; 1-epi-Valienol 7-phosphate; 1,7-Diphospho-1-epi-valienol; NDP-1-epi-valienol 7-phosphate; dTDP-acarviose-7-phosphate; 1-epi-Valienol 1-phosphate; NDP-1-epi-valienol; Salbostatin 6'-phosphate; Validamine 7-phosphate; Validone 7-phosphate; Validoxylamine A 7'-phosphate; 2-Amino-5-epi-valiolone; 2-Aminovalienone; Cetoniacytone B; Validamycin B; Valienol 1-phosphate; GDP-valienol; Valienol 7-phosphate

[Related pathways]
* Pentose phosphate pathway; Amino sugar and nucleotide sugar metabolism
